LPS lipid A biosynthesis in Helicobacter cholecystus

Class: Bacterial outer membrane biogenesis. Proteins placed by automatic annotation (unreviewed entries).

Member: glucosamine-1-phosphate N-acetyltransferase (EC 2.3.1.157); UDP-N-acetylglucosamine diphosphorylase (EC 2.7.7.23). Genes: glmU (CQA62_04935, A0A3D8IUJ8)
  alpha-D-glucosamine 1-phosphate + acetyl-CoA = N-acetyl-alpha-D-glucosamine 1-phosphate + CoA + H(+) [RHEA:13725]
  N-acetyl-alpha-D-glucosamine 1-phosphate + UTP + H(+) = UDP-N-acetyl-alpha-D-glucosamine + diphosphate [RHEA:13509]
Member: UDP-3-O-(3-hydroxymyristoyl)glucosamine N-acyltransferase (EC 2.3.1.191). Genes: lpxD (CQA62_04215, A0A3D8IUT9)
  a UDP-3-O-[(3R)-3-hydroxyacyl]-alpha-D-glucosamine + a (3R)-hydroxyacyl-[ACP] = a UDP-2-N,3-O-bis[(3R)-3-hydroxyacyl]-alpha-D-glucosamine + holo-[ACP] + H(+) [RHEA:53836]
